A KEGG organism pathway
Organism: Candidatus Desulfofervidus auxilii (Prokaryotes > Bacteria > Thermodesulfobacteriota > Desulfofervidus)
The steps and any description are KEGG's general ones. This genome's genes are matched to them by orthology.
Only part of this genome's gene assignments is listed here.

[Reactions]
2-Methoxy-6-all-trans-polyprenyl-1,4-benzoquinol => 5-Methoxy-2-methyl-3-(all-trans-polyprenyl)benzene-1,4-diol. S-Adenosyl-L-methionine + 2-Methoxy-6-all-trans-polyprenyl-1,4-benzoquinol <=> S-Adenosyl-L-homocysteine + 5-Methoxy-2-methyl-3-(all-trans-polyprenyl)benzene-1,4-diol (R09737, EC 2.1.1.201). Catalysed by demethylmenaquinone methyltransferase / 2-methoxy-6-polyprenyl-1,4-benzoquinol methylase: HS1_001651.
Demethylmenaquinol => Menaquinol. Demethylmenaquinol + S-Adenosyl-L-methionine <=> Menaquinol + S-Adenosyl-L-homocysteine (R09736, EC 2.1.1.163). Catalysed by demethylmenaquinone methyltransferase / 2-methoxy-6-polyprenyl-1,4-benzoquinol methylase: HS1_001651.
Chorismate => 3-[(1-Carboxyvinyl)oxy]benzoate. Chorismate <=> 3-[(1-Carboxyvinyl)oxy]benzoate + H2O (R10666, EC 4.2.1.151). Catalysed by chorismate dehydratase: HS1_000024.
2-Polyprenyl-6-methoxy-1,4-benzoquinone + S-Adenosyl-L-methionine <=> 2-Polyprenyl-3-methyl-6-methoxy-1,4-benzoquinone + S-Adenosyl-L-homocysteine (R08774). Catalysed by demethylmenaquinone methyltransferase / 2-methoxy-6-polyprenyl-1,4-benzoquinol methylase: HS1_001651.

Name of this pathway: Ubiquinone and other terpenoid-quinone biosynthesis - Candidatus Desulfofervidus auxilii
KEGG pathway daw00130
Class: Metabolism > Metabolism of cofactors and vitamins
